Organism: Coccomyxa subellipsoidea C-169. Proteins placed by automatic annotation (unreviewed entries).

Other members. Genes: COCSUDRAFT_16525 (I0YVF0)

Pathway: 1-deoxy-D-xylulose 5-phosphate biosynthesis (metabolic intermediate biosynthesis) in Coccomyxa subellipsoidea C-169.
